Organism: Laetiporus sulphureus 93-53. Proteins placed by automatic annotation (unreviewed entries).

Other members. Genes: LAESUDRAFT_724611 (A0A165ERU9), LAESUDRAFT_735602 (A0A165FEC4)

Pathway: fatty acid beta-oxidation (lipid metabolism) in Laetiporus sulphureus 93-53.
